ADP-L-glycero-beta-D-manno-heptose biosynthesis in Dickeya dadantii 3937

Class: Nucleotide-sugar biosynthesis. Proteins placed by automatic annotation (unreviewed entries).

Sub-pathway: ADP-L-glycero-beta-D-manno-heptose from D-glycero-beta-D-manno-heptose 7-phosphate
Step 1 of 4: D-glycero-beta-D-manno-heptose-7-phosphate kinase (EC 2.7.1.167); D-glycero-beta-D-manno-heptose 1-phosphate adenylyltransferase (EC 2.7.7.70). Genes: rfaE (Dda3937_00178, E0SDN6)
  D-glycero-beta-D-manno-heptose 7-phosphate + ATP = D-glycero-beta-D-manno-heptose 1,7-bisphosphate + ADP + H(+) [RHEA:27473]
  D-glycero-beta-D-manno-heptose 1-phosphate + ATP + H(+) = ADP-D-glycero-beta-D-manno-heptose + diphosphate [RHEA:27465]
Step 4 of 4: ADP-glyceromanno-heptose 6-epimerase (EC 5.1.3.20). Genes: rfaD (Dda3937_02041, E0SLK4)
  ADP-D-glycero-beta-D-manno-heptose = ADP-L-glycero-beta-D-manno-heptose [RHEA:17577]
